AGORA2 Anaerostipes caccae ERR2221104: Folate metabolism
Organism: Anaerostipes caccae ERR2221104
22 reactions and 17 genes.

- chorismate + L-glutamine -> 4-amino-4-deoxychorismate + L-glutamate in the cytosol. 4-amino-4-deoxychorismate synthase (EC 2.6.1.85), encoded by ERR2221104.contigs.RAST.CDS.1907 or ERR2221104.contigs.RAST.CDS.783 or ERR2221104.contigs.RAST.CDS.1908.
- 4-amino-4-deoxychorismate -> 4-Aminobenzoate + H+ + Pyruvate in the cytosol. 4-aminobenzoate synthase (EC 4.1.3.38), encoded by ERR2221104.contigs.RAST.CDS.1909.
- 2-Amino-4-hydroxy-6-hydroxymethyl-7,8-dihydropteridine + 4-Aminobenzoate -> Dihydropteroate + H2O in the cytosol. dihydropteroate synthase (EC 2.5.1.15), encoded by ERR2221104.contigs.RAST.CDS.2151.
- ATP + Dihydropteroate + L-glutamate -> ADP + 7,8-Dihydrofolate + H+ + phosphate in the cytosol. dihydrofolate synthase (EC 6.3.2.12), encoded by (ERR2221104.contigs.RAST.CDS.2613 or ERR2221104.contigs.RAST.CDS.2149) and (ERR2221104.contigs.RAST.CDS.2149 or ERR2221104.contigs.RAST.CDS.2613).
- 7,8-Dihydrofolate + NADP+ <-> Folate + NADPH in the cytosol. dihydrofolate reductase (EC 1.5.1.3), encoded by ERR2221104.contigs.RAST.CDS.3283 or ERR2221104.contigs.RAST.CDS.2737.
- 7,8-Dihydrofolate + H+ + NADPH <-> NADP+ + 5,6,7,8-Tetrahydrofolate in the cytosol. Dihydrofolate Reductase (EC 1.5.1.3), encoded by ERR2221104.contigs.RAST.CDS.3283 or ERR2221104.contigs.RAST.CDS.2737.
- ATP + L-glutamate + 5,6,7,8-Tetrahydrofolate -> ADP + H+ + phosphate + Tetrahydrofolyl-[Glu](2) in the cytosol. TetrahydrofolateL-glutamate gamma-ligase (ADP-forming) (EC 6.3.2.17), encoded by (ERR2221104.contigs.RAST.CDS.2613 or ERR2221104.contigs.RAST.CDS.2149) and (ERR2221104.contigs.RAST.CDS.2613 or ERR2221104.contigs.RAST.CDS.2149).
- ATP + Formate + 5,6,7,8-Tetrahydrofolate -> 10-Formyltetrahydrofolate + ADP + phosphate in the cytosol. Formate-Tetrahydrofolate Ligase (EC 6.3.2.17), encoded by ERR2221104.contigs.RAST.CDS.2826.
- 10-Formyltetrahydrofolate + ATP + 4 L-glutamate -> 10-formyltetrahydrofolate-[Glu](5) + ADP + 3 H2O + H+ + phosphate in the cytosol. Folylpolyglutamate Synthetase (10Fthf) (EC 6.3.2.17), encoded by (ERR2221104.contigs.RAST.CDS.2613 or ERR2221104.contigs.RAST.CDS.2149) and (ERR2221104.contigs.RAST.CDS.2613 or ERR2221104.contigs.RAST.CDS.2149).
- H2O + 5,10-Methenyltetrahydrofolate <-> 10-Formyltetrahydrofolate + H+ in the cytosol. Methenyltetrahydrofolate Cyclohydrolase (EC 3.5.4.9), encoded by ERR2221104.contigs.RAST.CDS.2826 or (ERR2221104.contigs.RAST.CDS.2825 and ERR2221104.contigs.RAST.CDS.2825).
- 2-Amino-4-hydroxy-6-hydroxymethyl-7,8-dihydropteridine diphosphate + 4-Aminobenzoate -> Dihydropteroate + Diphosphate in the cytosol. dihydropteroate synthase (EC 2.5.1.15), encoded by ERR2221104.contigs.RAST.CDS.2151.
- 7,8-dihydroneopterin 3-triphosphate(4-) + 3 H2O -> Dihydroneopterin + 2 H+ + 3 phosphate in the cytosol. alkaline phosphatase (Dihydroneopterin) (EC 3.1.3.1), encoded by ERR2221104.contigs.RAST.CDS.2150.
- Dihydroneopterin -> 2-Amino-4-hydroxy-6-hydroxymethyl-7,8-dihydropteridine + glycolaldehyde in the cytosol. dihydroneopterin aldolase (EC 4.1.2.25), encoded by ERR2221104.contigs.RAST.CDS.2152.
- 2-Amino-4-hydroxy-6-hydroxymethyl-7,8-dihydropteridine + ATP -> 2-Amino-4-hydroxy-6-hydroxymethyl-7,8-dihydropteridine diphosphate + AMP + H+ in the cytosol. 2-amino-4-hydroxy-6-hydroxymethyldihydropteridine diphosphokinase (EC 2.7.6.3), encoded by ERR2221104.contigs.RAST.CDS.2152.
- meso-2,6-Diaminoheptanedioate + H2O + NADP+ <-> H+ + L-2-Amino-6-oxopimelate + NADPH + Ammonium in the cytosol. Meso-diaminopimelate D-dehydrogenase (EC 1.4.1.16), encoded by ERR2221104.contigs.RAST.CDS.771.
- 5-formyltetrahydrofolate(2-) + ATP -> ADP + 5,10-Methenyltetrahydrofolate + phosphate in the cytosol. 5-Formethyltetrahydrofolate Cyclo-Ligase (EC 6.3.3.2), encoded by ERR2221104.contigs.RAST.CDS.1698.
- 5,10-Methylenetetrahydrofolate + NADP+ <-> 5,10-Methenyltetrahydrofolate + NADPH in the cytosol. Methylenetetrahydrofolate Dehydrogenase (NADP) (EC 1.5.1.5), encoded by ERR2221104.contigs.RAST.CDS.2825 and ERR2221104.contigs.RAST.CDS.2825.
- 5-Methyltetrahydrofolate + NADP+ <-> 2 H+ + 5,10-Methylenetetrahydrofolate + NADPH in the cytosol. methylenetetrahydrofolate reductase NADPH2 (EC 1.5.1.20), encoded by ERR2221104.contigs.RAST.CDS.3565.
- GTP + H2O -> Formamidopyrimidine nucleoside triphosphate in the cytosol. GTP 7, 8-8, 9-Dihydrolase (EC 3.5.4.16), encoded by ERR2221104.contigs.RAST.CDS.572.
- Formamidopyrimidine nucleoside triphosphate + H2O -> 2,5-Diaminopyrimidine nucleoside triphosphate + Formate + H+ in the cytosol. Formamidopyrimidine Nucleoside Triphosphate 7, 8-8, 9-Dihydrolase (EC 3.5.4.16), encoded by ERR2221104.contigs.RAST.CDS.572.
- 2,5-Diaminopyrimidine nucleoside triphosphate -> 2,5-Diamino-6-(5-triphosphoryl-3,4-trihydroxy-2-oxopentyl)- amino-4-oxopyrimidine in the cytosol. GTP 7, 8-8, 9-Dihydrolase (EC 3.5.4.16), encoded by ERR2221104.contigs.RAST.CDS.572.
- 7,8-dihydroneopterin 3-triphosphate(4-) + H2O -> 2,5-Diamino-6-(5-triphosphoryl-3,4-trihydroxy-2-oxopentyl)- amino-4-oxopyrimidine in the cytosol. 2-Amino-4-Hydroxy-6- (Erythro-1, 2, 3-Trihydroxypropyl) Dihydropteridine Triphosphate 7, 8-8, 9-Dihydrolase (EC 3.5.4.16), encoded by ERR2221104.contigs.RAST.CDS.572.